Pentose phosphate pathway in Burkholderia plantarii

Class: Carbohydrate degradation. Proteins placed by automatic annotation (unreviewed entries).

Sub-pathway: D-ribose 5-phosphate from D-ribulose 5-phosphate (non-oxidative stage)
Step 1 of 1: ribose-5-phosphate isomerase (EC 5.3.1.6). Genes: rpiA (BGL_1c16540, A0A0B6RYL2)
  aldehydo-D-ribose 5-phosphate = D-ribulose 5-phosphate [RHEA:14657]

Sub-pathway: D-glyceraldehyde 3-phosphate and beta-D-fructose 6-phosphate from D-ribose 5-phosphate and D-xylulose 5-phosphate (non-oxidative stage)
Step 2 of 3: transaldolase (EC 2.2.1.2). Genes: tal (BGL_1c28610, A0A0B6RYZ9)
  D-sedoheptulose 7-phosphate + D-glyceraldehyde 3-phosphate = D-erythrose 4-phosphate + beta-D-fructose 6-phosphate [RHEA:17053]

Sub-pathway: D-ribulose 5-phosphate from D-glucose 6-phosphate (oxidative stage)
Step 1 of 3: glucose-6-phosphate dehydrogenase (NADP(+)) (EC 1.1.1.49); glucose-6-phosphate dehydrogenase [NAD(P)(+)] (EC 1.1.1.363). Genes: zwf (BGL_2c13550, A0A0B6RVS1), zwf (BGL_1c08210, A0A0B6RWF9), zwf (BGL_1c24180, A0A0B6RXQ1)
  D-glucose 6-phosphate + NADP(+) = 6-phospho-D-glucono-1,5-lactone + NADPH + H(+) [RHEA:15841]
Step 2 of 3: 6-phosphogluconolactonase (EC 3.1.1.31). Genes: pgl (BGL_1c08200, A0A0B6RTA9)
  6-phospho-D-glucono-1,5-lactone + H2O = 6-phospho-D-gluconate + H(+) [RHEA:12556]
Step 3 of 3: phosphogluconate dehydrogenase (NADP(+)-dependent, decarboxylating) (EC 1.1.1.44). Genes: gnd (BGL_2c18710, A0A0B6RX67)
  6-phospho-D-gluconate + NADP(+) = D-ribulose 5-phosphate + CO2 + NADPH [RHEA:10116]
